AGORA2 Bacillus cereus Rock1 3: Glyoxylate and dicarboxylate metabolism
Organism: Bacillus cereus Rock1 3
14 reactions and 25 genes.

reaction | equation | compartment | EC | gene rule | PMID
2H3OGL: 2-Hydroxy-3-oxoadipate glyoxylate-lyase (carboxylating) | 2-Hydroxy-3-oxoadipate + CO2 ⇌ 2-Oxoglutarate + glyoxylate + H+ | cytosol | - | WP_001059232.1 or BCERE0017_RS23000 | -
GLFRDO: glu-L[c]:ferredoxin oxidoreductase (transaminating) | Oxidized ferredoxin + 2 L-glutamate ⇌ 2-Oxoglutarate + Reduced ferredoxin + L-glutamine | cytosol | 1.4.7.1 | 526981.3.3933_5.peg | -
GLXO1: Glyoxylate Oxidase | glyoxylate + H2O + NAD+ → 2 H+ + NADH + oxalate(2-) | cytosol | - | BCERE0017_RS05745 or WP_000227310.1 or BCERE0017_RS16460 or WP_000716472.1 or WP_000028364.1 or BCERE0017_RS04235 | -
GLXOR: Glyoxylate:NADP+ oxidoreductase (CoA-oxalylating) | CoA + glyoxylate + NADP+ ⇌ NADPH + oxalyl-CoA | cytosol | - | WP_000840632.1 or WP_001081128.1 | -
GLXS: Glyoxylate synthase, reversible | CoA + H+ + L-malate ⇌ Acetyl-CoA + glyoxylate + H2O | cytosol | 2.3.3.9 | 526981.3.1326_44.peg | -
GLYCLTDx: Glycolate dehydrogenase (NAD) | glyoxylate + H+ + NADH → glycolate + NAD+ | cytosol | 1.1.1.26 | ((BCERE0017_RS23785 or BCERE0017_RS06435) and (BCERE0017_RS06435 or BCERE0017_RS23785)) or (BCERE0017_RS06435 or BCERE0017_RS23785) | -
GCALDDr: Glycolaldehyde dehydrogenase | glycolaldehyde + H2O + NAD+ ⇌ glycolate + 2 H+ + NADH | cytosol | 1.2.1.21 | - | -
GLYCTO1: Glycolate oxidase | glycolate + O2 → glyoxylate + Hydrogen peroxide | cytosol | 1.1.3.15 | WP_000209622.1 or (unknown gene and BCERE0017_RS06280) | -
GLYCLTDy: Glycolate Dehydrogenase (NADP) | glyoxylate + H+ + NADPH → glycolate + NADP+ | cytosol | 1.1.1.79 | (BCERE0017_RS23785 or BCERE0017_RS06435) and (BCERE0017_RS23785 or BCERE0017_RS06435) | -
3HBCOAOX: (R)-3-Hydroxybutanoyl-CoA:NADP+ oxidoreductase | (R)-3-hydroxybutanoyl-CoA(4-) + NADP+ ⇌ Acetoacetyl-CoA + H+ + NADPH | cytosol | - | (I0K03_RS06485 or BCERE0017_RS06180) or (I0K03_RS06485 or BCERE0017_RS06180) | -
FDH: Formate Dehydrogenase | Formate + NAD+ → CO2 + NADH | cytosol | 1.2.1.2 | (BCERE0017_RS16365 or BCERE0017_RS02815) or (BCERE0017_RS16380 or BCERE0017_RS02820) | -
PGLYCP: Phosphoglycolate Phosphatase | 2-phosphonatoglycolate(3-) + H2O → glycolate + phosphate | cytosol | 3.1.3.18 | WP_000101565.1 or WP_001024225.1 | -
TRSAR: tartronate semialdehyde reductase irreversible | 2-Hydroxy-3-oxopropanoate + H+ + NADH → D-glycerate + NAD+ | cytosol | - | BCERE0017_RS19265 or BCERE0017_RS19265 | -
TRSARry: tartronate semialdehyde reductase, NADP | 2-Hydroxy-3-oxopropanoate + H+ + NADPH ⇌ D-glycerate + NADP+ | cytosol | 1.1.1.60 | BCERE0017_RS19265 or BCERE0017_RS19265 | -